Organism: Trichophyton violaceum. Proteins placed by automatic annotation (unreviewed entries).

Sub-pathway: L-arginine from L-ornithine and carbamoyl phosphate
Step 3 of 3: argininosuccinate lyase (EC 4.3.2.1). Genes: A7D00_2687 (A0A178FLH9)
  2-(N(omega)-L-arginino)succinate = fumarate + L-arginine [RHEA:24020]

Sub-pathway: N(2)-acetyl-L-ornithine from L-glutamate
Step 1 of 4: amino-acid N-acetyltransferase (EC 2.3.1.1). Genes: A7D00_6826 (A0A178FA80)
  L-glutamate + acetyl-CoA = N-acetyl-L-glutamate + CoA + H(+) [RHEA:24292]
Step 1 of 4: amino-acid N-acetyltransferase (EC 2.3.1.1); glutamate N-acetyltransferase (EC 2.3.1.35). Genes: A7D00_4384 (A0A178FFX3)
  L-glutamate + acetyl-CoA = N-acetyl-L-glutamate + CoA + H(+) [RHEA:24292]
  N(2)-acetyl-L-ornithine + L-glutamate = N-acetyl-L-glutamate + L-ornithine [RHEA:15349]

Not placed at a step:
Other members. Genes: A7D00_3360 (A0A178FIR4), A7D00_0658 (A0A178FRE0), A7D00_1126 (A0A178FVC9)

Pathway: L-arginine biosynthesis (amino-acid biosynthesis) in Trichophyton violaceum.
